N-acetylmuramate degradation in Clostridium sartagoforme

Class: Amino-sugar metabolism. Proteins placed by automatic annotation (unreviewed entries).

Member: N-acetylmuramic acid 6-phosphate etherase (EC 4.2.1.126). Genes: murQ (E5347_12665, A0A4S2DIC5), murQ (E5347_08620, A0A4S2DML3), murQ (E5347_16525, A0A4V3RK95)
  N-acetyl-D-muramate 6-phosphate + H2O = N-acetyl-D-glucosamine 6-phosphate + (R)-lactate [RHEA:26410]
